MapMan bin: Vesicle trafficking > ER export trafficking > Coat protein II (COPII) coatomer machinery
Species: Cucumis sativus L.
Database: MapMan bin assignment (PLAZA 5.0)
Identifier: 22.1.1
Parent bin: Vesicle trafficking > ER export trafficking
Child terms with annotated genes: Vesicle trafficking > ER export trafficking > Coat protein II (COPII) coatomer machinery > coat protein complex (9); Vesicle trafficking > ER export trafficking > Coat protein II (COPII) coatomer machinery > coat protein recruiting (6)

Vesicle trafficking > ER export trafficking > Coat protein II (COPII) coatomer machinery > coat protein complex (9):
- CsaV3_2G013200
- CsaV3_6G006480
- CsaV3_7G035380
- CsaV3_3G031890
- CsaV3_3G041940
- CsaV3_3G015830
- CsaV3_1G037990
- CsaV3_2G012310
- CsaV3_3G023730

Vesicle trafficking > ER export trafficking > Coat protein II (COPII) coatomer machinery > coat protein recruiting (6):
- CsaV3_2G006970
- CsaV3_3G002700
- CsaV3_4G001160
- CsaV3_5G013310
- CsaV3_6G022460
- CsaV3_7G029920
